beta-Alanine metabolism - Acidovorax sacchari
KEGG pathway asah00410
Organism: Acidovorax sacchari (Prokaryotes > Bacteria > Betaproteobacteria > Acidovorax)
Genes are placed on KEGG's reference pathway by orthology. The organism may not use every step.
Only part of this genome's gene assignments is listed here.
Class: Metabolism > Metabolism of other amino acids

## Pyrimidine degradation, uracil => beta-alanine, thymine => 3-aminoisobutanoate (module M00046, complete in this genome)
Step 1: Uracil <=> 5,6-Dihydrouracil. 5,6-Dihydrouracil + NAD+ <=> Uracil + NADH + H+ (R00977, EC 1.3.1.1). Catalysed by dihydropyrimidine dehydrogenase (NAD+) subunit PreA: preA (AVXHC19_09830).
Step 2: 5,6-Dihydrouracil <=> 3-Ureidopropionate. 5,6-Dihydrouracil + H2O <=> 3-Ureidopropionate (R02269, EC 3.5.2.2). Catalysed by dihydropyrimidinase: hydA (AVXHC19_09850).
Step 3: 3-Ureidopropionate <=> beta-Alanine. 3-Ureidopropionate + H2O <=> beta-Alanine + CO2 + Ammonia (R00905, EC 3.5.1.6). Catalysed by beta-ureidopropionase / N-carbamoyl-L-amino-acid hydrolase: AVXHC19_48630.
Step 4: New starting compound: Thymine => (R)-5,6-Dihydrothymine. (R)-5,6-Dihydrothymine + NAD+ <=> Thymine + NADH + H+ (R11026, EC 1.3.1.1). Catalysed by dihydropyrimidine dehydrogenase (NAD+) subunit PreA: preA.
Step 5: (R)-5,6-Dihydrothymine => (R)-3-Ureidoisobutyrate. (R)-5,6-Dihydrothymine + H2O <=> (R)-3-Ureidoisobutyrate (R03055, EC 3.5.2.2). Catalysed by dihydropyrimidinase: hydA.
Step 6: (R)-3-Ureidoisobutyrate => (R)-3-Amino-2-methylpropanoate. (R)-3-Ureidoisobutyrate + H2O <=> (R)-3-Amino-2-methylpropanoate + CO2 + Ammonia (R04666, EC 3.5.1.6). Catalysed by beta-ureidopropionase / N-carbamoyl-L-amino-acid hydrolase: AVXHC19_48630.

## Further reactions
* 3-Oxopropanoate => Acetyl-CoA. 3-Oxopropanoate + CoA + NAD+ <=> Acetyl-CoA + CO2 + NADH + H+ (R00705, EC 1.2.1.18, 1.2.1.27). Catalysed by malonate-semialdehyde dehydrogenase (acetylating) / methylmalonate-semialdehyde dehydrogenase: AVXHC19_27160, AVXHC19_36080.
* 3-Oxopropanoate => Acetyl-CoA. 3-Oxopropanoate + CoA + NADP+ <=> Acetyl-CoA + CO2 + NADPH + H+ (R00706, EC 1.2.1.18). Catalysed by malonate-semialdehyde dehydrogenase (acetylating) / methylmalonate-semialdehyde dehydrogenase: AVXHC19_27160, AVXHC19_36080.
* beta-Alanine <=> 3-Oxopropanoate. beta-Alanine + 2-Oxoglutarate <=> 3-Oxopropanoate + L-Glutamate (R00908, EC 2.6.1.19). Catalysed by 4-aminobutyrate aminotransferase / (S)-3-amino-2-methylpropionate transaminase / 5-aminovalerate transaminase: AVXHC19_43870.
* beta-Alanine => Pantothenate. ATP + (R)-Pantoate + beta-Alanine <=> AMP + Diphosphate + Pantothenate (R02473, EC 6.3.2.1). Catalysed by pantoate--beta-alanine ligase: panC (AVXHC19_39050).
* 3-Aminopropanal => beta-Alanine. 3-Aminopropanal + NAD+ + H2O <=> beta-Alanine + NADH + H+ (R00904, EC 1.2.1.3). Catalysed by aldehyde dehydrogenase (NAD+): AVXHC19_31480.
* 4-Aminobutyraldehyde => 4-Aminobutanoate. 4-Aminobutyraldehyde + NAD+ + H2O <=> 4-Aminobutanoate + NADH + H+ (R02549, EC 1.2.1.3). Catalysed by aldehyde dehydrogenase (NAD+): AVXHC19_31480.

## Modules complete in this genome
* Pyrimidine degradation, uracil => beta-alanine, thymine => 3-aminoisobutanoate (M00046)
